superpathay of heme b biosynthesis from glutamate

Organism: Hordeum vulgare subsp. vulgare
Source: BarleyCyc enzyme list, placed on PMN pathways by enzyme name (computationally predicted pathway/genome database)

Steps:
[tetrapyrrole biosynthesis I (from glutamate)]
1. a tRNAglu + L-glutamate + ATP => an L-glutamyl-[tRNAGlu] + diphosphate + AMP (EC 6.1.1.17; GLURS-RXN)
   no enzyme is linked to this step in the database
2. an L-glutamyl-[tRNAGlu] + NADPH + H+ => (S)-4-amino-5-oxopentanoate + NADP+ + a tRNAglu (EC 1.2.1.70; GLUTRNAREDUCT-RXN)
   enzyme: glutamyl-tRNA reductase, encoded by HORVU.MOREX.r3.7HG0655340, HORVU.MOREX.r3.1HG0012020, HORVU.MOREX.r3.1HG0047980
3. (S)-4-amino-5-oxopentanoate => 5-aminolevulinate (EC 5.4.3.8; GSAAMINOTRANS-RXN)
   enzyme: glutamate-1-semialdehyde aminotransferase, encoded by HORVU.MOREX.r3.7HG0684040
4. 2 5-aminolevulinate => H+ + 2 H2O + porphobilinogen (EC 4.2.1.24; PORPHOBILSYNTH-RXN)
   enzyme: porphobilinogen synthase, encoded by HORVU.MOREX.r3.6HG0556720, HORVU.MOREX.r3.1HG0070710, HORVU.MOREX.r3.7HG0726690
5. 4 porphobilinogen + H2O => preuroporphyrinogen + 4 ammonium (EC 2.5.1.61; OHMETHYLBILANESYN-RXN)
   enzyme: hydroxymethylbilane synthase, encoded by HORVU.MOREX.r3.6HG0567520, HORVU.MOREX.r3.1HG0053910
6. preuroporphyrinogen => uroporphyrinogen-III + H2O (EC 4.2.1.75; UROGENIIISYN-RXN)
   enzyme: uroporphyrinogen-III synthase, encoded by HORVU.MOREX.r3.4HG0406120
[heme b biosynthesis I (aerobic)]
7. uroporphyrinogen-III + 4 H+ => coproporphyrinogen III + 4 CO2 (EC 4.1.1.37; UROGENDECARBOX-RXN)
   enzyme: uroporphyrinogen decarboxylase, encoded by HORVU.MOREX.r3.4HG0378000, HORVU.MOREX.r3.3HG0273280
8. coproporphyrinogen III + dioxygen + 2 H+ => protoporphyrinogen IX + 2 CO2 + 2 H2O (EC 1.3.3.3; RXN0-1461)
   enzyme: coproporphyrinogen III oxidase, encoded by HORVU.MOREX.r3.6HG0591920, HORVU.MOREX.r3.2HG0191580
9. protoporphyrinogen IX + 3 dioxygen => protoporphyrin IX + 3 hydrogen peroxide (EC 1.3.3.4; PROTOPORGENOXI-RXN)
   enzyme: protoporphyrinogen oxidase, encoded by HORVU.MOREX.r3.2HG0132100, HORVU.MOREX.r3.2HG0177420, HORVU.MOREX.r3.5HG0429630
10. protoporphyrin IX + Fe2+ => protoheme + 2 H+ (EC 4.98.1.1; PROTOHEMEFERROCHELAT-RXN; location: periplasm (sensu Gram-negative Bacteria), cytosol)
   enzyme: ferrochelatase, encoded by HORVU.MOREX.r3.1HG0033390, HORVU.MOREX.r3.5HG0471680

Genes (19): HORVU.MOREX.r3.7HG0655340, HORVU.MOREX.r3.1HG0012020, HORVU.MOREX.r3.1HG0047980, HORVU.MOREX.r3.7HG0684040, HORVU.MOREX.r3.6HG0556720, HORVU.MOREX.r3.1HG0070710, HORVU.MOREX.r3.7HG0726690, HORVU.MOREX.r3.6HG0567520, HORVU.MOREX.r3.1HG0053910, HORVU.MOREX.r3.4HG0406120, HORVU.MOREX.r3.4HG0378000, HORVU.MOREX.r3.3HG0273280, HORVU.MOREX.r3.6HG0591920, HORVU.MOREX.r3.2HG0191580, HORVU.MOREX.r3.2HG0132100, HORVU.MOREX.r3.2HG0177420, HORVU.MOREX.r3.5HG0429630, HORVU.MOREX.r3.1HG0033390, HORVU.MOREX.r3.5HG0471680

Identifier: PWY-5918
Pathway class: Heme b Biosynthesis
Sub-pathways: heme b biosynthesis I (aerobic); tetrapyrrole biosynthesis I (from glutamate)
Linked pathways: L-glutamate -> L-glutamate Biosynthesis
Evidence in the reference record: computational

Summary (from the reference record of this pathway):
Heme (protoheme, heme b) is an iron-containing prosthetic group found in many essential proteins including cytochromes and heme-containing globins. In addition to its role in oxidative metabolism, heme also functions as a regulatory molecule in transcription, translation, protein targeting, protein stability, and cellular differentiation. Heme is a porphyrin member of the cyclic tetrapyrroles. Even though it is biosynthesized as protoheme, different derivatives of protoheme can be formed that differ in modifications to the porphyrin ring, including how it is bound to the protein, such as heme o, heme a, heme c, and heme d. The protoheme biosynthetic pathway shown here is found in some bacteria (including Escherichia coli), archaea, and plants. In these organisms the tetrapyrrole biosynthesis pathway starts with glutamate (see above and tetrapyrrole biosynthesis I (from glutamate)). In many other organisms, including animals, fungi, apicomplexan protozoa (such as the malaria parasite Plasmodium falciparum [PMID 15144063]), and members of the α-proteobacteria, the tetrapyrrole biosynthesis pathway starts with glycine and succinyl-CoA. Both the glycine and glutamate pathways are present in the chloroplast-containing Euglena gracilis (reviewed in [PMID 13680202, 15576047, 12051904, 16093570]).
